Organism: Rattus norvegicus

Inferred computationally, by protein orthology, from the curated human pathway; names of forms and residue numbers follow that pathway's proteins.

Steps (the source gives no order):

1. Activation of classical Kir channels
Equation: K+ [extracellular region] -> K+ [cytosol]
Catalysed by: KCNJ tetramer [plasma membrane], inward rectifier potassium channel activity
Where:
  KCNJ tetramer = complex of 4 KCNJs
  KCNJs = any of KCNJ2, KCNJ4, KCNJ12, KCNJ14
References, PMID: 15795311

2. KCNK dimers transport K+ from cytosol to extracellular region
Equation: K+ [cytosol] -> K+ [extracellular region]
Catalysed by: KCNK dimers [plasma membrane], potassium channel activity
Where:
  KCNK dimers = any of TWIK1 dimers, KCNK15 dimer, TASK 1 homomer, TWIK2 dimers, KCNK10 dimer, KCNK12 dimer, KCNK13 dimer, TALK1 homomer, TRESK homodimer, KCNK2 dimer, KCNK4 dimer, KCNK5 dimer, KCNK7 dimer, KCNK9 dimer
  TWIK1 dimers = complex of 2 KCNK1
  KCNK15 dimer = complex of 2 KCNK15
  TASK 1 homomer = complex of 2 KCNK3
  TWIK2 dimers = complex of 2 KCNK6
  KCNK10 dimer = complex of 2 KCNK10
  KCNK12 dimer = complex of 2 KCNK12
  KCNK13 dimer = complex of 13 KCNK13
  TALK1 homomer = complex of 2 KCNK16
  TRESK homodimer = complex of 2 KCNK18
  KCNK2 dimer = complex of 2 KCNK2
  KCNK4 dimer = complex of 2 KCNK4
  KCNK5 dimer = complex of 2 KCNK5
  KCNK7 dimer = complex of 2 KCNK7
  KCNK9 dimer = complex of 2 KCNK9
References, PMID: 20393194, 17652773, 16382106

Members (18): Kcnj12, Kcnj14, Kcnj2, Kcnj4, Kcnk1, Kcnk10, Kcnk12, Kcnk13, Kcnk15, Kcnk16, Kcnk18, Kcnk2, Kcnk3, Kcnk4, Kcnk5, Kcnk6, Kcnk7, Kcnk9

These steps make up the pathway: Phase 4 - resting membrane potential
Reactome R-RNO-5576886; GO: cardiac conduction (GO:0061337)

Part of: Cardiac conduction

References, PMID: 19808464, 21357845